MapMan bin: Lipid metabolism > fatty acid biosynthesis > citrate shuttle > ATP-dependent citrate lyase heterodimer > alpha chain
Species: Eucalyptus grandis
Database: MapMan bin assignment (PLAZA 5.0)
Identifier: 5.1.1.2.1
Parent bin: Lipid metabolism > fatty acid biosynthesis > citrate shuttle > ATP-dependent citrate lyase heterodimer

Genes assigned to this bin (2):
- LOC104433522 (ATP-citrate synthase alpha chain protein 1)
- LOC104453608 (ATP-citrate synthase alpha chain protein 3)
